Organism: Zostera marina
Source: MapMan bin assignment (PLAZA 5.0)

Genes assigned to this bin (2):
- Zosma06g24950
- Zosma01g39800

MapMan bin: Protein modification > phosphorylation > protein aspartate phosphatase superfamily > FCP phosphatase families > subcluster H/CPL3-4 phosphatase
Identifier: 18.4.26.1.6
Parent bin: Protein modification > phosphorylation > protein aspartate phosphatase superfamily > FCP phosphatase families
